AGORA2 Flavonifractor plautii ERR2221305: Folate metabolism
Organism: Flavonifractor plautii ERR2221305
10 reactions and 11 genes.

1. alkaline phosphatase (Dihydroneopterin) (AKP1), EC 3.1.3.1
   7,8-dihydroneopterin 3-triphosphate(4-) + 3 Water → Dihydroneopterin + 2 proton + 3 hydrogenphosphate  (cytosol)
   Genes: ERR2221305.contigs.RAST.CDS.1812 or ERR2221305.contigs.RAST.CDS.2217
   MetaNetX MNXR603

2. Meso-diaminopimelate D-dehydrogenase (DAPMDH), EC 1.4.1.16
   meso-2,6-Diaminoheptanedioate + Water + Nicotinamide adenine dinucleotide phosphate ⇌ proton + L-2-Amino-6-oxopimelate + Nicotinamide adenine dinucleotide phosphate - reduced + Ammonium  (cytosol)
   Genes: ERR2221305.contigs.RAST.CDS.1561
   MetaNetX MNXR93769

3. dihydrofolate reductase (DHFOR2), EC 1.5.1.3
   7,8-Dihydrofolate + Nicotinamide adenine dinucleotide phosphate ⇌ Folate + Nicotinamide adenine dinucleotide phosphate - reduced  (cytosol)
   Genes: ERR2221305.contigs.RAST.CDS.2175 or ERR2221305.contigs.RAST.CDS.522
   MetaNetX MNXR2269

4. Dihydrofolate Reductase (DHFR), EC 1.5.1.3
   7,8-Dihydrofolate + proton + Nicotinamide adenine dinucleotide phosphate - reduced ⇌ Nicotinamide adenine dinucleotide phosphate + 5,6,7,8-Tetrahydrofolate  (cytosol)
   Genes: ERR2221305.contigs.RAST.CDS.522 or ERR2221305.contigs.RAST.CDS.2175
   Rhea 15012; KEGG R00939; MetaNetX MNXR97401

5. Formate-Tetrahydrofolate Ligase (FTHFL), EC 6.3.2.17
   ATP + Formate + 5,6,7,8-Tetrahydrofolate → 10-Formyltetrahydrofolate + ADP + hydrogenphosphate  (cytosol)
   Genes: ERR2221305.contigs.RAST.CDS.2562 or ERR2221305.contigs.RAST.CDS.2561
   MetaNetX MNXR2319

6. Methenyltetrahydrofolate Cyclohydrolase (MTHFC), EC 3.5.4.9
   Water + 5,10-Methenyltetrahydrofolate ⇌ 10-Formyltetrahydrofolate + proton  (cytosol)
   Genes: (ERR2221305.contigs.RAST.CDS.2562 or ERR2221305.contigs.RAST.CDS.2561) or (ERR2221305.contigs.RAST.CDS.2559 and ERR2221305.contigs.RAST.CDS.2559)
   Rhea 23703; KEGG R01655; MetaNetX MNXR101748

7. Formiminotetrahydrofolate Cyclodeaminase (Ec 4.3.1.4) (FORTHFC), EC 3.2.1.18
   5-Formiminotetrahydrofolate + 2 proton ⇌ 5,10-Methenyltetrahydrofolate + Ammonium  (cytosol)
   Genes: ERR2221305.contigs.RAST.CDS.2560
   MetaNetX MNXR82885

8. Methylenetetrahydrofolate Dehydrogenase (NADP) (MTHFD), EC 1.5.1.5
   5,10-Methylenetetrahydrofolate + Nicotinamide adenine dinucleotide phosphate ⇌ 5,10-Methenyltetrahydrofolate + Nicotinamide adenine dinucleotide phosphate - reduced  (cytosol)
   Genes: ERR2221305.contigs.RAST.CDS.2559 and ERR2221305.contigs.RAST.CDS.2559
   Rhea 22815; KEGG R01220; MetaNetX MNXR101749

9. 5-Formethyltetrahydrofolate Cyclo-Ligase (FTHFCL), EC 6.3.3.2
   5-formyltetrahydrofolate(2-) + ATP → ADP + 5,10-Methenyltetrahydrofolate + hydrogenphosphate  (cytosol)
   Genes: ERR2221305.contigs.RAST.CDS.3642
   Rhea 10491; KEGG R02301; MetaNetX MNXR99668

10. methylenetetrahydrofolate reductase NADPH2 (METFR), EC 1.5.1.20
   5-Methyltetrahydrofolate + Nicotinamide adenine dinucleotide phosphate ⇌ 2 proton + 5,10-Methylenetetrahydrofolate + Nicotinamide adenine dinucleotide phosphate - reduced  (cytosol)
   Genes: ERR2221305.contigs.RAST.CDS.3970
   MetaNetX MNXR3645

Genes: ERR2221305.contigs.RAST.CDS.1812, ERR2221305.contigs.RAST.CDS.2217, ERR2221305.contigs.RAST.CDS.1561, ERR2221305.contigs.RAST.CDS.2175, ERR2221305.contigs.RAST.CDS.522, ERR2221305.contigs.RAST.CDS.2560, ERR2221305.contigs.RAST.CDS.3642, ERR2221305.contigs.RAST.CDS.2562, ERR2221305.contigs.RAST.CDS.2561, ERR2221305.contigs.RAST.CDS.3970, ERR2221305.contigs.RAST.CDS.2559